Organism: Micromonospora viridifaciens. Proteins placed by automatic annotation (unreviewed entries).

Member: phosphatidylglycerol--prolipoprotein diacylglyceryl transferase (EC 2.5.1.145). Genes: lgt (GA0074695_2093, A0A1C4W575)
  L-cysteinyl-[prolipoprotein] + a 1,2-diacyl-sn-glycero-3-phospho-(1'-sn-glycerol) = an S-1,2-diacyl-sn-glyceryl-L-cysteinyl-[prolipoprotein] + sn-glycerol 1-phosphate + H(+) [RHEA:56712]

Pathway: lipoprotein biosynthesis (diacylglyceryl transfer) (protein modification) in Micromonospora viridifaciens.
